Chorismate biosynthesis in Hymenobacter amundsenii

Class: Metabolic intermediate biosynthesis. Proteins placed by automatic annotation (unreviewed entries).

Sub-pathway: chorismate from D-erythrose 4-phosphate and phosphoenolpyruvate
Step 3 of 7: 3-dehydroquinate dehydratase (EC 4.2.1.10). Genes: aroQ (CDA63_16150, A0A246FHM3)
  3-dehydroquinate = 3-dehydroshikimate + H2O [RHEA:21096]
Step 5 of 7: shikimate kinase (EC 2.7.1.71). Genes: aroK (CDA63_01645, A0A246FQR8)
  shikimate + ATP = 3-phosphoshikimate + ADP + H(+) [RHEA:13121]
Step 6 of 7: 3-phosphoshikimate 1-carboxyvinyltransferase (EC 2.5.1.19). Genes: CDA63_09210 (A0A246FKU4)
  3-phosphoshikimate + phosphoenolpyruvate = 5-O-(1-carboxyvinyl)-3-phosphoshikimate + phosphate [RHEA:21256]
Step 7 of 7: chorismate synthase (EC 4.2.3.5). Genes: aroC (CDA63_12865, A0A246FJD4)
  5-O-(1-carboxyvinyl)-3-phosphoshikimate = chorismate + phosphate [RHEA:21020]
